Pentose and glucuronate interconversion in Daejeonella lutea

Class: Carbohydrate metabolism. Proteins placed by automatic annotation (unreviewed entries).

Member: glucuronate isomerase (EC 5.3.1.12). Genes: uxaC (SAMN05661099_1484, A0A1T5BBZ4)
  D-glucuronate = D-fructuronate [RHEA:13049]
  aldehydo-D-galacturonate = keto-D-tagaturonate [RHEA:27702]
Member: mannonate dehydratase (EC 4.2.1.8). Genes: uxuA (SAMN05661099_0516, A0A1T5AAQ0)
  D-mannonate = 2-dehydro-3-deoxy-D-gluconate + H2O [RHEA:20097]
